Organism: Pseudideonella sakaiensis. Proteins placed by automatic annotation (unreviewed entries).

Member: glycerol-3-phosphate dehydrogenase [NAD(P)(+)] (EC 1.1.1.94); glycerol-3-phosphate dehydrogenase (NAD(+)) (EC 1.1.1.8). Genes: gpsA (ISF6_2175, A0A0K8P2D2)
  sn-glycerol 3-phosphate + NAD(+) = dihydroxyacetone phosphate + NADH + H(+) [RHEA:11092]
  sn-glycerol 3-phosphate + NADP(+) = dihydroxyacetone phosphate + NADPH + H(+) [RHEA:11096]

Pathway: glycerophospholipid metabolism (membrane lipid metabolism) in Pseudideonella sakaiensis.
